Tetrahydrofolate biosynthesis in Amblyomma aureolatum

Class: Cofactor biosynthesis. Proteins placed by automatic annotation (unreviewed entries).

Sub-pathway: 5,6,7,8-tetrahydrofolate from 7,8-dihydrofolate
Step 1 of 1: dihydrofolate reductase (EC 1.5.1.3). Genes: A0A1E1X3H8
  (6S)-5,6,7,8-tetrahydrofolate + NADP(+) = 7,8-dihydrofolate + NADPH + H(+) [RHEA:15009]
